Benzoate degradation - Kineothrix sp. MB12-C1
KEGG pathway kib00362
Organism: Kineothrix sp. MB12-C1 (Prokaryotes > Bacteria > Clostridia > Kineothrix)
The steps and any description are KEGG's general ones. This genome's genes are matched to them by orthology.
Class: Metabolism > Xenobiotics biodegradation and metabolism

## Reactions
* (S)-3-Hydroxybutanoyl-CoA => Acetoacetyl-CoA. (S)-3-Hydroxybutanoyl-CoA + NADP+ <=> Acetoacetyl-CoA + NADPH + H+ (R01976, EC 1.1.1.157). Catalysed by 3-hydroxybutyryl-CoA dehydrogenase: RBB56_05625.
* Acetoacetyl-CoA => Acetyl-CoA. 2 Acetyl-CoA <=> CoA + Acetoacetyl-CoA (R00238, EC 2.3.1.9). Catalysed by acetyl-CoA C-acetyltransferase: RBB56_05635.
* Glutaconyl-1-CoA => Crotonoyl-CoA. Glutaconyl-1-CoA <=> Crotonoyl-CoA + CO2 (R03028, EC 1.3.8.6, 7.2.4.5). Catalysed by carboxybiotin decarboxylase: RBB56_05105, RBB56_13105, RBB56_16445; glutaconyl-CoA/methylmalonyl-CoA decarboxylase subunit gamma: RBB56_16440.

## Compounds on the reference map, across all species
Pyruvate; Acetyl-CoA; Oxaloacetate; Acetaldehyde; Catechol; Succinyl-CoA; Phenol; 4-Hydroxybenzoate; Benzoate; 2,3-Dihydroxybenzoate; 3,4-Dihydroxybenzoate; Acetoacetyl-CoA; Benzoyl-CoA; Glutaryl-CoA; Hydroquinone; 3-Hydroxybenzoate; 2-Hydroxy-2,4-pentadienoate; 2,5-Dihydroxybenzoate; 2-Hydroxymuconate semialdehyde; 3-Oxoadipate; Crotonoyl-CoA; Pimeloyl-CoA; (S)-3-Hydroxybutanoyl-CoA; 3-Carboxy-cis,cis-muconate; 2-Carboxy-2,5-dihydro-5-oxofuran-2-acetate; Benzene; Resorcinol; 2-Maleylacetate; 3-Oxoadipyl-CoA; Glutaconyl-1-CoA; cis,cis-Muconate; 2-Hydroxymuconate; 4-Methoxybenzoate; Benzene-1,2,4-triol; 4-Hydroxybenzoyl-CoA; gamma-Oxalocrotonate; 2-Oxo-2,3-dihydrofuran-5-acetate; 4-Hydroxy-2-oxopentanoate; 2-Pyrone-4,6-dicarboxylate; 3-Hydroxy-cis,cis-muconate; 4-Oxocyclohexanecarboxylate; cis-1,2-Dihydrobenzene-1,2-diol; 4-Carboxy-4-hydroxy-2-oxoadipate; (1E,3E)-4-Hydroxybuta-1,3-diene-1,2,4-tricarboxylate; trans-4-Hydroxycyclohexanecarboxylate; (1E)-4-Oxobut-1-ene-1,2,4-tricarboxylate; 3-Carboxy-2-hydroxymuconate semialdehyde; 4-Carboxy-2-hydroxymuconate semialdehyde; 3-Carboxy-2,5-dihydro-5-oxofuran-2-acetate; 2-Hydroxy-2-hydropyrone-4,6-dicarboxylate; Parapyruvate; 4-Methylene-2-oxoglutarate; (1R,6S)-1,6-Dihydroxycyclohexa-2,4-diene-1-carboxylate; Cyclohexa-1,5-diene-1-carbonyl-CoA; 2-Aminobenzenesulfonate; 3-Sulfocatechol; 3-Hydroxypimeloyl-CoA; 3-Oxopimeloyl-CoA; 6-Carboxyhex-2-enoyl-CoA; 6-Hydroxycyclohex-1-ene-1-carbonyl-CoA; Cyclohexa-2,5-diene-1-carbonyl-CoA; Cyclohexa-1,4-diene-1-carbonyl-CoA; Cyclohex-1-ene-1-carbonyl-CoA; 2-Hydroxycyclohexane-1-carbonyl-CoA; 2-Oxocyclohexane-1-carbonyl-CoA; 6-Oxocyclohex-1-ene-1-carbonyl-CoA; Cyclohexane-1-carboxylate; Cyclohexane-1-carbonyl-CoA; 5-Carboxy-2-pentenoyl-CoA; (S)-5-Oxo-2,5-dihydrofuran-2-acetate; 3,4-Didehydroadipyl-CoA; 3,4-Didehydroadipyl-CoA semialdehyde; 2,3-Epoxy-2,3-dihydrobenzoyl-CoA; 2,6-Dihydroxybenzoate; cis-4-Hydroxycyclohexane-1-carboxylate; 4-Oxocyclohex-2-ene-1-carboxylate; 4-Oxocyclohex-2,5-dienecarboxylate

## Related pathways
* Glycolysis / Gluconeogenesis; Citrate cycle (TCA cycle); Tyrosine metabolism; Phenylalanine metabolism; Folate biosynthesis
